Organism: Mus musculus (translated from human by orthology)
Evidence: text mining, prediction, high-throughput screens or automatic expansion of pathway diagrams; not curated as such by hand

Text-mined or predicted regulation:
Nfkb1 (Nuclear factor NF-kappa-B p105 subunit) induces transcription of [this gene product] [ExTRI; PMID 16465659]
Transcription factors without a cited paper, each regulates transcription of [this gene product]: Ctcf, Egr1, Tal1, Tfap2c [PAZAR, DoRothEA confidence D]; Irf1 [ReMap, DoRothEA confidence D]; Spi1 [ARACNe-GTEx, PAZAR, DoRothEA confidence D]

Target: Gca
Identifier: Q8VC88
Protein name: Grancalcin